# Methane metabolism - Anaeromyxobacter dehalogenans 2CP-1
KEGG pathway acp00680
Organism: Anaeromyxobacter dehalogenans 2CP-1 (Prokaryotes > Bacteria > Myxococcota > Anaeromyxobacter)
Projected from a reference pathway through KEGG orthologs, so not all of it need apply to this organism.
Class: Metabolism > Energy metabolism

Methane is metabolized principally by methanotrophs and methanogens in the global carbon cycle. Methanotrophs consume methane as the only source of carbon, while methanogens produce methane as a metabolic byproduct. Methylotrophs, which are microorganisms that can obtain energy for growth by oxidizing one-carbon compounds, such as methanol and methane, are situated between methanotrophs and methanogens. Methanogens can obtain energy for growth by converting a limited number of substrates to methane under anaerobic conditions. Three types of methanogenic pathways are known: CO2 to methane, methanol to methane, and acetate to methane. Methanogens use 2-mercaptoethanesulfonate (CoM; coenzyme M) as the terminal methyl carrier in methanogenesis and have four enzymes for CoM biosynthesis. Coenzyme B-Coenzyme M heterodisulfide reductase (Hdr), requiring for the final reaction steps of methanogenic pathway, is divided into two types: cytoplasmic HdrABC in most methanogens and membrane-bound HdrED in Methanosarcina species. In methanotrophs and methyltrophs methane is oxidized to form formaldehyde, which is at the diverging point for further oxidation to CO2 for energy source and assimilation for biosynthesis. There are three pathways that convert formaldehyde to C2 or C3 compounds: serine pathway, ribulose monophosphate pathway, and xylulose monophosphate pathway. The first two pathways are found in prokaryotes and the third is found in yeast. As a special case of methylotrophs, various amines can be used as carbon sources in trimethylamine metabolism.

## Formaldehyde assimilation, serine pathway (module M00346, partly present)
1) Glycine => L-Serine. 5,10-Methylenetetrahydrofolate + Glycine + H2O <=> Tetrahydrofolate + L-Serine (R00945, EC 2.1.2.1). Catalysed by glycine hydroxymethyltransferase: A2cp1_2928.
2) L-Serine => Hydroxypyruvate. L-Serine + Glyoxylate <=> Hydroxypyruvate + Glycine (R00588, EC 2.6.1.45). Catalysed by alanine-glyoxylate transaminase / serine-glyoxylate transaminase / serine-pyruvate transaminase: A2cp1_3194.
3) Hydroxypyruvate => D-Glycerate. Reaction R01388. No gene is listed for this step.
4) D-Glycerate => 2-Phospho-D-glycerate. D-Glycerate + ATP <=> 2-Phospho-D-glycerate + ADP (R08572, EC 2.7.1.165). Catalysed by glycerate 2-kinase: A2cp1_4112.
5) 2-Phospho-D-glycerate <=> Phosphoenolpyruvate. 2-Phospho-D-glycerate <=> Phosphoenolpyruvate + H2O (R00658, EC 4.2.1.11). Catalysed by enolase 1/2/3: A2cp1_2305.
6) Phosphoenolpyruvate => Oxaloacetate. Reaction R00345. No gene is listed for this step.
7) Oxaloacetate => (S)-Malate. (S)-Malate + NAD+ <=> Oxaloacetate + NADH + H+ (R00342, EC 1.1.1.37). Catalysed by malate dehydrogenase: A2cp1_1722, A2cp1_2322.
8) (S)-Malate => L-Malyl-CoA. Reaction R01256. No gene is listed for this step.
9) L-Malyl-CoA => Glyoxylate. Reaction R00473. No gene is listed for this step.
10) Glyoxylate => Glycine. Reaction R00588 (A2cp1_3194), as in step 2 of module M00346.

## Serine biosynthesis, glycerate-3P => serine (module M00020, partly present)
1) 3-Phospho-D-glycerate => 3-Phosphonooxypyruvate. 3-Phospho-D-glycerate + NAD+ <=> 3-Phosphonooxypyruvate + NADH + H+ (R01513, EC 1.1.1.95). Catalysed by D-3-phosphoglycerate dehydrogenase / 2-oxoglutarate reductase: A2cp1_2694, A2cp1_3156.
2) 3-Phosphonooxypyruvate => O-Phospho-L-serine. O-Phospho-L-serine + 2-Oxoglutarate <=> 3-Phosphonooxypyruvate + L-Glutamate (R04173, EC 2.6.1.52). Catalysed by phosphoserine aminotransferase: A2cp1_2803.
3) O-Phospho-L-serine => L-Serine. Reaction R00582. No gene is listed for this step.

## Further reactions
  Coenzyme M 7-mercaptoheptanoylthreonine-phosphate heterodisulfide => Coenzyme B + Coenzyme M. Coenzyme B + Coenzyme M + 2 Oxidized ferredoxin <=> Coenzyme M 7-mercaptoheptanoylthreonine-phosphate heterodisulfide + 2 Reduced ferredoxin + 2 H+ (R11931, EC 1.8.7.3). Catalysed by heterodisulfide reductase subunit A2: A2cp1_4316.
  Coenzyme M 7-mercaptoheptanoylthreonine-phosphate heterodisulfide => Coenzyme B + Coenzyme M. Coenzyme B + Coenzyme M + 2 Coenzyme F420 + 2 Reduced ferredoxin + 2 H+ <=> Coenzyme M 7-mercaptoheptanoylthreonine-phosphate heterodisulfide + 2 Reduced coenzyme F420 + 2 Oxidized ferredoxin (R11928, EC 1.8.98.4). Catalysed by heterodisulfide reductase subunit A2: A2cp1_4316.
  Coenzyme M 7-mercaptoheptanoylthreonine-phosphate heterodisulfide => Coenzyme B + Coenzyme M. Coenzyme B + Coenzyme M + 2 Reduced ferredoxin + 2 H+ <=> Coenzyme M 7-mercaptoheptanoylthreonine-phosphate heterodisulfide + 2 Oxidized ferredoxin + 2 Hydrogen (R11943, EC 1.8.98.5). Catalysed by heterodisulfide reductase subunit A2: A2cp1_4316; F420-non-reducing hydrogenase large subunit: A2cp1_4314; F420-non-reducing hydrogenase small subunit: A2cp1_4315.
  Coenzyme M 7-mercaptoheptanoylthreonine-phosphate heterodisulfide => Coenzyme B + Coenzyme M. Coenzyme B + Coenzyme M + 2 Reduced ferredoxin + 2 CO2 + 2 H+ <=> Coenzyme M 7-mercaptoheptanoylthreonine-phosphate heterodisulfide + 2 Oxidized ferredoxin + 2 Formate (R11944, EC 1.8.98.6). Catalysed by heterodisulfide reductase subunit A2: A2cp1_4316.
  Acetate <=> Acetyl phosphate. ATP + Acetate <=> ADP + Acetyl phosphate (R00315, EC 2.7.2.1). Catalysed by acetate kinase: A2cp1_3088, A2cp1_4051.
  Acetyl phosphate <=> Acetyl-CoA. Acetyl-CoA + Orthophosphate <=> CoA + Acetyl phosphate (R00230, EC 2.3.1.8). Catalysed by phosphate acetyltransferase: A2cp1_3087.
  Acetate <=> Acetyl-CoA. ATP + Acetate + CoA <=> AMP + Diphosphate + Acetyl-CoA (R00235, EC 6.2.1.1). Catalysed by acetyl-CoA synthetase: A2cp1_2800, A2cp1_3543.
  (2R)-3-Sulfolactate => 3-Sulfopyruvate. (2R)-3-Sulfolactate + NAD+ <=> 3-Sulfopyruvate + NADH + H+ (R07136, EC 1.1.1.37). Catalysed by malate dehydrogenase: A2cp1_1722, A2cp1_2322.
  Glycerone phosphate <=> D-Fructose 1,6-bisphosphate. D-Fructose 1,6-bisphosphate <=> Glycerone phosphate + D-Glyceraldehyde 3-phosphate (R01068, EC 4.1.2.13). Catalysed by fructose-bisphosphate aldolase, class I: A2cp1_1441.
  D-Fructose 6-phosphate => D-Fructose 1,6-bisphosphate. ATP + D-Fructose 6-phosphate <=> ADP + D-Fructose 1,6-bisphosphate (R00756, EC 2.7.1.11). Catalysed by ATP-dependent phosphofructokinase / diphosphate-dependent phosphofructokinase: A2cp1_1871.
  L-Serine => 5,10-Methylenetetrahydromethanopterin. L-Serine + 5,6,7,8-Tetrahydromethanopterin <=> 5,10-Methylenetetrahydromethanopterin + Glycine + H2O (R09099, EC 2.1.2.1). Catalysed by glycine hydroxymethyltransferase: A2cp1_2928.
  2-Phospho-D-glycerate <=> 3-Phospho-D-glycerate (R01518, EC 5.4.2.12). Catalysed by 2,3-bisphosphoglycerate-independent phosphoglycerate mutase: A2cp1_0257, A2cp1_1477.
  Formate => CO2. Formate + NAD+ <=> H+ + CO2 + NADH (R00519, EC 1.17.1.9). Catalysed by formate dehydrogenase major subunit: A2cp1_0876, A2cp1_1868, A2cp1_3894; formate dehydrogenase iron-sulfur subunit: A2cp1_0875, A2cp1_1869, A2cp1_3895; formate dehydrogenase subunit gamma: A2cp1_3896.
  Pyruvate => Phosphoenolpyruvate. ATP + Pyruvate + H2O <=> AMP + Phosphoenolpyruvate + Orthophosphate (R00199, EC 2.7.9.2). Catalysed by pyruvate, water dikinase: A2cp1_3158.

## Compounds on the reference map, across all species
CO2; Pyruvate; Acetyl-CoA; Acetate; Oxaloacetate; Glycine; Glyoxylate; Formate; L-Serine; Formaldehyde; Phosphoenolpyruvate; L-Tyrosine; D-Fructose 6-phosphate; Tetrahydrofolate; Glycerone phosphate; D-Glyceraldehyde 3-phosphate; Methanol; 5,10-Methylenetetrahydrofolate; (S)-Malate; Hydroxypyruvate; Glycerone; 3-Phospho-D-glycerate; D-Ribulose 5-phosphate; Methylamine; Acetyl phosphate; D-Xylulose 5-phosphate; CO; D-Glycerate; 2-Oxoadipate; D-Fructose 1,6-bisphosphate; Tyramine; Dimethylamine; Trimethylamine; Sulfoacetaldehyde; 2-Phospho-D-glycerate; Methanofuran; Coenzyme F420; Formylmethanofuran; O-Phospho-L-serine; S-Formylglutathione; N-Methyl-L-glutamate; Reduced coenzyme F420; Trimethylamine N-oxide; 5,6,7,8-Tetrahydromethanopterin; 5-Formyl-5,6,7,8-tetrahydromethanopterin; Methane; 3-Phosphonooxypyruvate; Coenzyme M; 2-(Methylthio)ethanesulfonate; 5,10-Methenyltetrahydromethanopterin; L-Malyl-CoA; 5,10-Methylenetetrahydromethanopterin; 5-Methyl-5,6,7,8-tetrahydromethanopterin; Coenzyme B; 5-Amino-6-(1-D-ribitylamino)uracil; Coenzyme M 7-mercaptoheptanoylthreonine-phosphate heterodisulfide; 3-Sulfopyruvate; D-arabino-Hex-3-ulose 6-phosphate; (2R)-O-Phospho-3-sulfolactate; (2R)-3-Sulfolactate; S-(Hydroxymethyl)glutathione; (R)-(Homo)2-citrate; 2-Oxopimelate; 2-Oxosuberate; 7-Oxoheptanoic acid; 7-Mercaptoheptanoic acid; 7-Mercaptoheptanoylthreonine; (-)-threo-Iso(homo)2-citrate; (R)-(Homo)3-citrate; (-)-threo-Iso(homo)3-citrate; 5-Methyl-H4SPT; Tetrahydrosarcinapterin; Coenzyme F420-3; Coenzyme F420-1; Coenzyme F420-0; 7,8-Didemethyl-8-hydroxy-5-deazariboflavin; (2S)-Lactyl-2-diphospho-5'-guanosine; (2S)-2-Phospholactate; cis-(Homo)2-aconitate; cis-(Homo)3-aconitate; gamma-Glutamyltyramine; (5-Formylfuran-3-yl)methyl phosphate; [5-(Aminomethyl)furan-3-yl]methyl phosphate; [5-(Aminomethyl)furan-3-yl]methyl diphosphate; (4-{4-[2-(gamma-L-Glutamylamino)ethyl]phenoxymethyl}furan-2-yl)methanamine; 5-Amino-5-(4-hydroxybenzyl)-6-(D-ribitylimino)-5,6-dihydrouracil; Dehydro coenzyme F420-0; Enolpyruvoyl-2-diphospho-5'-guanosine

## Related pathways
  Glycolysis / Gluconeogenesis; Pentose phosphate pathway; Glycine, serine and threonine metabolism; Lysine biosynthesis; Glyoxylate and dicarboxylate metabolism; Other carbon fixation pathways; Riboflavin metabolism; Folate biosynthesis; Nitrogen metabolism; Sulfur metabolism
